UDP-alpha-D-xylose biosynthesis in Ananas comosus

Class: Nucleotide-sugar biosynthesis. Proteins placed by automatic annotation (unreviewed entries).

Sub-pathway: UDP-alpha-D-xylose from UDP-alpha-D-glucuronate
Step 1 of 1: UDP-glucuronate decarboxylase (EC 4.1.1.35). Genes: LOC109724295 (A0A199UV23), LOC109718912 (A0A199W2N4)
  UDP-alpha-D-glucuronate + H(+) = UDP-alpha-D-xylose + CO2 [RHEA:23916]

Not placed at a step:
Other members. Genes: LOC109705976 (A0A6P5EM00), LOC109709326 (A0A6P5EU77), LOC109724180 (A0A6P5GKJ9), LOC109724163 (A0A6P5GSM3)
